Peptide metabolism in Extibacter muris DSM 28560
Subsystem of AGORA2 Extibacter muris DSM 28560, a genome-scale metabolic model of Extibacter muris DSM 28560, version 2.01. It holds 18 reactions and 5 genes.

reaction | equation | compartment | EC | gene rule | PMID
ALAASP1c: Hydrolysis of L-alanyl-L-aspartate | L-alanyl-L-aspartate + H2O ⇌ L-alanine + L-aspartate | cytosol | 3.4.11.23 | (Extibacter_muris_DSM_28560__.RAST.CDS.3295 or Extibacter_muris_DSM_28560__.RAST.CDS.1523) or Extibacter_muris_DSM_28560__.RAST.CDS.154 or Extibacter_muris_DSM_28560__.RAST.CDS.2716 or Extibacter_muris_DSM_28560__.RAST.CDS.732 | -
ALAGLN1c: Hydrolysis of L-alanyl-L-glutamine | L-alanyl-L-glutamine + H2O ⇌ L-alanine + L-glutamine | cytosol | 3.4.11.23 | (Extibacter_muris_DSM_28560__.RAST.CDS.1523 or Extibacter_muris_DSM_28560__.RAST.CDS.3295) or Extibacter_muris_DSM_28560__.RAST.CDS.154 or Extibacter_muris_DSM_28560__.RAST.CDS.2716 or Extibacter_muris_DSM_28560__.RAST.CDS.732 | -
ALAGLU1c: Hydrolysis of L-alanyl-L-glutamate | L-alanyl-L-glutamate + H2O ⇌ L-alanine + L-glutamate | cytosol | 3.4.11.23 | (Extibacter_muris_DSM_28560__.RAST.CDS.3295 or Extibacter_muris_DSM_28560__.RAST.CDS.1523) or Extibacter_muris_DSM_28560__.RAST.CDS.154 or Extibacter_muris_DSM_28560__.RAST.CDS.2716 or Extibacter_muris_DSM_28560__.RAST.CDS.732 | -
ALAGLY1c: Hydrolysis of L-alanylglycine | L-alanylglycine + H2O ⇌ L-alanine + Glycine | cytosol | 3.4.11.23 | (Extibacter_muris_DSM_28560__.RAST.CDS.3295 or Extibacter_muris_DSM_28560__.RAST.CDS.1523) or Extibacter_muris_DSM_28560__.RAST.CDS.154 or Extibacter_muris_DSM_28560__.RAST.CDS.2716 or Extibacter_muris_DSM_28560__.RAST.CDS.732 | -
ALAHIS1c: Hydrolysis of L-alanyl-L-histidine | L-alanyl-L-histidine + H2O ⇌ L-alanine + L-histidine | cytosol | 3.4.11.23 | (Extibacter_muris_DSM_28560__.RAST.CDS.3295 or Extibacter_muris_DSM_28560__.RAST.CDS.1523) or Extibacter_muris_DSM_28560__.RAST.CDS.154 or Extibacter_muris_DSM_28560__.RAST.CDS.2716 or Extibacter_muris_DSM_28560__.RAST.CDS.732 | -
ALALEU1c: Hydrolysis of L-alanyl-L-leucine | L-alanyl-L-leucine + H2O ⇌ L-alanine + L-leucine | cytosol | 3.4.11.23 | (Extibacter_muris_DSM_28560__.RAST.CDS.1523 or Extibacter_muris_DSM_28560__.RAST.CDS.3295) or Extibacter_muris_DSM_28560__.RAST.CDS.154 or Extibacter_muris_DSM_28560__.RAST.CDS.2716 or Extibacter_muris_DSM_28560__.RAST.CDS.732 | -
ALATHR1c: Hydrolysis of L-alanyl-L-threonine | L-alanyl-L-threonine + H2O ⇌ L-alanine + L-threonine | cytosol | 3.4.11.23 | (Extibacter_muris_DSM_28560__.RAST.CDS.3295 or Extibacter_muris_DSM_28560__.RAST.CDS.1523) or Extibacter_muris_DSM_28560__.RAST.CDS.154 or Extibacter_muris_DSM_28560__.RAST.CDS.2716 or Extibacter_muris_DSM_28560__.RAST.CDS.732 | -
METALA1c: Hydrolysis of L-methionyl-L-alanine | H2O + L-methionyl-L-alanine ⇌ L-alanine + L-methionine | cytosol | 3.4.11.23 | (Extibacter_muris_DSM_28560__.RAST.CDS.1523 or Extibacter_muris_DSM_28560__.RAST.CDS.3295) or Extibacter_muris_DSM_28560__.RAST.CDS.154 or Extibacter_muris_DSM_28560__.RAST.CDS.2716 or Extibacter_muris_DSM_28560__.RAST.CDS.732 | -
GLYMET1c: Hydrolysis of Glycyl-L-methionine | Glycyl-L-methionine + H2O ⇌ Glycine + L-methionine | cytosol | 3.4.11.23 | (Extibacter_muris_DSM_28560__.RAST.CDS.1523 or Extibacter_muris_DSM_28560__.RAST.CDS.3295) or Extibacter_muris_DSM_28560__.RAST.CDS.154 or Extibacter_muris_DSM_28560__.RAST.CDS.2716 or Extibacter_muris_DSM_28560__.RAST.CDS.732 | -
GLYASN1c: Hydrolysis of Glycyl-L-asparagine | Glycyl-L-asparagine + H2O ⇌ L-asparagine + Glycine | cytosol | 3.4.11.23 | (Extibacter_muris_DSM_28560__.RAST.CDS.3295 or Extibacter_muris_DSM_28560__.RAST.CDS.1523) or Extibacter_muris_DSM_28560__.RAST.CDS.154 or Extibacter_muris_DSM_28560__.RAST.CDS.2716 or Extibacter_muris_DSM_28560__.RAST.CDS.732 | -
GLYASP1c: Hydrolysis of Glycyl-L-aspartate | Glycyl-L-aspartate + H2O ⇌ L-aspartate + Glycine | cytosol | 3.4.11.23 | (Extibacter_muris_DSM_28560__.RAST.CDS.3295 or Extibacter_muris_DSM_28560__.RAST.CDS.1523) or Extibacter_muris_DSM_28560__.RAST.CDS.154 or Extibacter_muris_DSM_28560__.RAST.CDS.2716 or Extibacter_muris_DSM_28560__.RAST.CDS.732 | -
GLYGLN1c: Hydrolysis of Glycyl-L-glutamine | Glycyl-L-glutamine + H2O ⇌ L-glutamine + Glycine | cytosol | 3.4.11.23 | (Extibacter_muris_DSM_28560__.RAST.CDS.1523 or Extibacter_muris_DSM_28560__.RAST.CDS.3295) or Extibacter_muris_DSM_28560__.RAST.CDS.154 or Extibacter_muris_DSM_28560__.RAST.CDS.2716 or Extibacter_muris_DSM_28560__.RAST.CDS.732 | -
GLYGLU1c: Hydrolysis of Glycyl-L-glutamate | Glycyl-L-glutamate + H2O ⇌ L-glutamate + Glycine | cytosol | 3.4.11.23 | (Extibacter_muris_DSM_28560__.RAST.CDS.3295 or Extibacter_muris_DSM_28560__.RAST.CDS.1523) or Extibacter_muris_DSM_28560__.RAST.CDS.154 or Extibacter_muris_DSM_28560__.RAST.CDS.2716 or Extibacter_muris_DSM_28560__.RAST.CDS.732 | -
GLYLEUHYDROc: Hydrolysis of Glycylleucine | Glycylleucine + H2O ⇌ Glycine + L-leucine | cytosol | 3.4.11.2 | (Extibacter_muris_DSM_28560__.RAST.CDS.1523 or Extibacter_muris_DSM_28560__.RAST.CDS.3295) or Extibacter_muris_DSM_28560__.RAST.CDS.154 or Extibacter_muris_DSM_28560__.RAST.CDS.2716 or Extibacter_muris_DSM_28560__.RAST.CDS.732 | -
GLYPHEHYc: Hydrolysis of Glycylphenylalanine | Glycylphenylalanine + H2O ⇌ Glycine + L-phenylalanine | cytosol | 3.4.11.2 | (Extibacter_muris_DSM_28560__.RAST.CDS.3295 or Extibacter_muris_DSM_28560__.RAST.CDS.1523) or Extibacter_muris_DSM_28560__.RAST.CDS.154 or Extibacter_muris_DSM_28560__.RAST.CDS.2716 or Extibacter_muris_DSM_28560__.RAST.CDS.732 | -
GLYPROPRO1c: Hydrolysis of Prolylglycine | Glycylproline + H2O ⇌ Glycine + L-proline | cytosol | 3.4.13.18 | (Extibacter_muris_DSM_28560__.RAST.CDS.3295 or Extibacter_muris_DSM_28560__.RAST.CDS.1523) or Extibacter_muris_DSM_28560__.RAST.CDS.154 or Extibacter_muris_DSM_28560__.RAST.CDS.2716 or Extibacter_muris_DSM_28560__.RAST.CDS.732 | -
GLYTYR1c: Hydrolysis of Glycyl-L-tyrosine | Glycyl-L-tyrosine + H2O ⇌ Glycine + L-tyrosine | cytosol | 3.4.11.23 | (Extibacter_muris_DSM_28560__.RAST.CDS.3295 or Extibacter_muris_DSM_28560__.RAST.CDS.1523) or Extibacter_muris_DSM_28560__.RAST.CDS.154 or Extibacter_muris_DSM_28560__.RAST.CDS.2716 or Extibacter_muris_DSM_28560__.RAST.CDS.732 | -
AMPTASEGC: Gly-Cys aminopeptidase | Gly-Cys + H2O → L-cysteine + Glycine | cytosol | - | (Extibacter_muris_DSM_28560__.RAST.CDS.3295 or Extibacter_muris_DSM_28560__.RAST.CDS.1523) or Extibacter_muris_DSM_28560__.RAST.CDS.154 or Extibacter_muris_DSM_28560__.RAST.CDS.2716 or Extibacter_muris_DSM_28560__.RAST.CDS.732 | -